AGORA2 Lachnospiraceae nov ERR1022433: Pyruvate metabolism
Organism: Lachnospiraceae nov ERR1022433
17 reactions and 72 genes.
Reactions are grouped by the subsystem they have in other AGORA2 strains.

reaction | equation | compartment | EC | gene rule | PMID
aldehyde dehydrogenase (aminoacetaldehyde, nad[c]) | Aminoacetaldehyde + H2O + NAD+ <-> Glycine + 2 H+ + NADH | cytoplasm | 1.2.1.3 | ERR1022433.contigs.RAST.CDS.5474 or ERR1022433.contigs.RAST.CDS.3301 or ERR1022433.contigs.RAST.CDS.3532 or ERR1022433.contigs.RAST.CDS.3526 or ERR1022433.contigs.RAST.CDS.2838 | -
acetaldehyde dehydrogenase (acetylating) | Acetaldehyde + CoA + NAD+ <-> Acetyl-CoA + H+ + NADH | cytoplasm | 1.2.1.10 | ERR1022433.contigs.RAST.CDS.2843 | -
Acetyl-CoA:carbon-dioxide ligase (ADP-forming) | Acetyl-CoA + Carboxybiotin-carboxyl-carrier protein -> Holocarboxylase (biotin covalent bound to Lys residue of apoC) + Malonyl-CoA | cytoplasm | 6.4.1.2 | ERR1022433.contigs.RAST.CDS.2029 and (ERR1022433.contigs.RAST.CDS.1941 or ERR1022433.contigs.RAST.CDS.2029) | -
Pyruvate-flavodoxin oxidoreductase (EC 1.2.7.-) | Acetyl-CoA + CO2 + Reduced ferredoxin <-> CoA + Oxidized ferredoxin + H+ + Pyruvate | cytoplasm | 1.2.7.1 | ERR1022433.contigs.RAST.CDS.5088 or ERR1022433.contigs.RAST.CDS.3821 or ERR1022433.contigs.RAST.CDS.3822 or ERR1022433.contigs.RAST.CDS.5091 or ERR1022433.contigs.RAST.CDS.3822 or ERR1022433.contigs.RAST.CDS.5090 or ERR1022433.contigs.RAST.CDS.3821 or ERR1022433.contigs.RAST.CDS.2004 | -
D-Lactate Dehydrogenase | D-lactate + NAD+ <-> H+ + NADH + Pyruvate | cytoplasm | 1.1.1.28 | ERR1022433.contigs.RAST.CDS.5347 or ERR1022433.contigs.RAST.CDS.59 or ERR1022433.contigs.RAST.CDS.4119 | -
pyruvate formate lyase | CoA + Pyruvate -> Acetyl-CoA + Formate | cytoplasm | 2.3.1.54 | ERR1022433.contigs.RAST.CDS.3298 or ERR1022433.contigs.RAST.CDS.833 or ERR1022433.contigs.RAST.CDS.2825 or ERR1022433.contigs.RAST.CDS.2277 or ERR1022433.contigs.RAST.CDS.4 or ERR1022433.contigs.RAST.CDS.830 or ERR1022433.contigs.RAST.CDS.2837 or ERR1022433.contigs.RAST.CDS.2408 or ERR1022433.contigs.RAST.CDS.162 or ERR1022433.contigs.RAST.CDS.5281 or ERR1022433.contigs.RAST.CDS.929 or ERR1022433.contigs.RAST.CDS.5475 or ERR1022433.contigs.RAST.CDS.5280 or ERR1022433.contigs.RAST.CDS.4960 or ERR1022433.contigs.RAST.CDS.4679 or ERR1022433.contigs.RAST.CDS.2407 or ERR1022433.contigs.RAST.CDS.2645 or ERR1022433.contigs.RAST.CDS.4541 or ERR1022433.contigs.RAST.CDS.24 or ERR1022433.contigs.RAST.CDS.2826 or ERR1022433.contigs.RAST.CDS.5477 or ERR1022433.contigs.RAST.CDS.23 or ERR1022433.contigs.RAST.CDS.2646 or ERR1022433.contigs.RAST.CDS.4959 or ERR1022433.contigs.RAST.CDS.2276 or ERR1022433.contigs.RAST.CDS.4540 or ERR1022433.contigs.RAST.CDS.544 or ERR1022433.contigs.RAST.CDS.3297 or ERR1022433.contigs.RAST.CDS.5282 or ERR1022433.contigs.RAST.CDS.2836 or ERR1022433.contigs.RAST.CDS.2412 or ERR1022433.contigs.RAST.CDS.3449 or ERR1022433.contigs.RAST.CDS.930 or ERR1022433.contigs.RAST.CDS.163 | -
phosphotransacetylase | Acetyl-CoA + phosphate <-> Acetyl phosphate + CoA | cytoplasm | 2.3.1.8 | ERR1022433.contigs.RAST.CDS.2062 | -
acetate kinase | Acetate + ATP <-> Acetyl phosphate + ADP | cytoplasm | 2.7.2.1 | ERR1022433.contigs.RAST.CDS.2061 | -
acylphosphatase (2) | Acetyl phosphate + H2O -> Acetate + H+ + phosphate | cytoplasm | 3.6.1.7 | ERR1022433.contigs.RAST.CDS.2950 | -
alcohol dehydrogenase (glycerol) | D-Glyceraldehyde + H+ + NADH <-> Glycerol + NAD+ | cytoplasm | 1.1.1.1 | ERR1022433.contigs.RAST.CDS.2214 or ERR1022433.contigs.RAST.CDS.2019 or ERR1022433.contigs.RAST.CDS.2843 or ERR1022433.contigs.RAST.CDS.3607 or ERR1022433.contigs.RAST.CDS.454 or ERR1022433.contigs.RAST.CDS.877 or ERR1022433.contigs.RAST.CDS.144 or ERR1022433.contigs.RAST.CDS.1643 | -
alcohol dehydrogenase (butanol) | butanol + NAD+ <-> Butanal + H+ + NADH | cytoplasm | 1.1.1.- | (ERR1022433.contigs.RAST.CDS.3355 or ERR1022433.contigs.RAST.CDS.3003 or ERR1022433.contigs.RAST.CDS.112) and unknown gene | -
Dihydroxyacetone phosphotransferase | glycerone + Phosphoenolpyruvate -> Dihydroxyacetone phosphate + Pyruvate | cytoplasm | 2.7.1.121 | ERR1022433.contigs.RAST.CDS.892 or ERR1022433.contigs.RAST.CDS.892 or ERR1022433.contigs.RAST.CDS.891 or ERR1022433.contigs.RAST.CDS.890 | -
Methylglyoxal Synthase | Dihydroxyacetone phosphate -> methylglyoxal + phosphate | cytoplasm | 4.2.3.3 | ERR1022433.contigs.RAST.CDS.2477 or ERR1022433.contigs.RAST.CDS.2254 | -
Hydroxyacylglutathione Hydrolase | H2O + (R)-S-lactoylglutathionate(1-) -> Reduced glutathione + H+ + D-lactate | cytoplasm | 3.1.2.6 | ERR1022433.contigs.RAST.CDS.5060 | -
D-Lactate dehydrogenase irreversible | 2 Ferricytochrome c + D-lactate -> 2 Ferrocytochrome C + 2 H+ + Pyruvate | cytoplasm | 1.1.2.4, 1.1.2.5 | ERR1022433.contigs.RAST.CDS.4119 or ERR1022433.contigs.RAST.CDS.5347 or ERR1022433.contigs.RAST.CDS.59 | -
D-lactate dehydrogenase | D-lactate + Ubiquinone-8 -> Pyruvate + Ubiquinol-8 | cytoplasm | 1.1.2.4 | ERR1022433.contigs.RAST.CDS.4119 or ERR1022433.contigs.RAST.CDS.5347 or ERR1022433.contigs.RAST.CDS.59 | -
Malic Enzyme (NADP) | L-malate + NADP+ -> CO2 + NADPH + Pyruvate | cytoplasm | 1.1.1.40 | ERR1022433.contigs.RAST.CDS.3584 or ERR1022433.contigs.RAST.CDS.5470 | -